Lipoprotein biosynthesis (signal peptide cleavage) in Roseovarius azorensis

Class: Protein modification. Proteins placed by automatic annotation (unreviewed entries).

Other members. Genes: lspA (SAMN05443999_106181, A0A1H7RI45), lspA (SAMN05443999_107122, A0A1H7SIS6)
